Organism: Equus caballus

Receptors in cell-cell communication lists:
ITGA5: listed by ConnectomeDB2025; inferred from the human pair; PMID 9914169
ITGA9: listed by ConnectomeDB2025; inferred from the human pair; PMID 10944520
ITGAV: listed by ConnectomeDB2025; inferred from the human pair; PMID 9516430, 9914169
ITGB1: listed by ConnectomeDB2025; inferred from the human pair; PMID 10944520, 9914169
ITGB3: listed by ConnectomeDB2025; inferred from the human pair; PMID 9516430, 9914169

Ligand: ADAM15